phaeogem Laminaria digitata MALE: 2-hydroxypenta-2,4-dienoate degradation
Organism: Laminaria digitata
3 reactions and 7 genes.

- (2Z)-2-hydroxypenta-2,4-dienoate + H2O => (S)-4-hydroxy-2-oxopentanoate in the cytosol. 2-keto-4-pentenoate (vinylpyruvate)hydratase, encoded by L_digitata_M_contig153519_1_1 and L_digitata_M_contig125577_1_1.
- (S)-4-hydroxy-2-oxopentanoate <=> acetaldehyde + pyruvate in the cytosol. 4-hydroxy-2-oxopentanoate pyruvate-lyase, encoded by (L_digitata_M_contig90841_2_1) or (L_digitata_M_contig134926_1_1).
- acetaldehyde + CoA + NAD+ <=> acetyl-CoA + NADH + H+ in the cytosol. acetaldehyde:NAD+ oxidoreductase (CoA-acetylating), encoded by (L_digitata_M_contig10193_1_1) or (L_digitata_M_contig90841_1_1) or (L_digitata_M_contig117290_1_1).

Genes: L_digitata_M_contig153519_1_1, L_digitata_M_contig125577_1_1, L_digitata_M_contig10193_1_1, L_digitata_M_contig90841_1_1, L_digitata_M_contig117290_1_1, L_digitata_M_contig90841_2_1, L_digitata_M_contig134926_1_1